# Acarbose and validamycin biosynthesis - Sphingomonas bisphenolicum
KEGG pathway sbin00525
Organism: Sphingomonas bisphenolicum (Prokaryotes > Bacteria > Alphaproteobacteria > Sphingomonas)
Derived from the reference map by orthology, which does not show that the pathway is active here.
Class: Metabolism > Biosynthesis of other secondary metabolites

[Reactions]
* D-Glucose 1-phosphate => dTDP-glucose. dTTP + D-Glucose 1-phosphate <=> Diphosphate + dTDP-glucose (R02328, EC 2.7.7.24). Catalysed by glucose-1-phosphate thymidylyltransferase: rmlA (SBA_ch1_36310).
* dTDP-glucose => dTDP-4-oxo-6-deoxy-D-glucose. dTDP-glucose <=> dTDP-4-oxo-6-deoxy-D-glucose + H2O (R06513, EC 4.2.1.46). Catalysed by dTDP-glucose 4,6-dehydratase: rfbB (SBA_ch1_36280).
